# Protein biosynthesis > ribosome biogenesis > small ribosomal subunit (SSU) > SSU proteome > component RPS9

Organism: Populus trichocarpa
Source: MapMan bin assignment (PLAZA 5.0)

Genes assigned to this bin (7):
LOC7467928, LOC18101100, LOC7465257, LOC18100626, LOC7470253, LOC7471882, Potri.006G209801

Identifier: 17.1.3.1.10
Parent bin: Protein biosynthesis > ribosome biogenesis > small ribosomal subunit (SSU) > SSU proteome
